# Pentose and glucuronate interconversions - Brassica rapa (field mustard)
KEGG pathway brp00040
Organism: Brassica rapa (field mustard) (Eukaryotes > Plants > Eudicots > Mustard family)
The steps and any description are KEGG's general ones. This genome's genes are matched to them by orthology.
Class: Metabolism > Carbohydrate metabolism

Pectin degradation (module M00081, complete in this genome)
1) Pectin => Pectate. Pectin + n H2O <=> n Methanol + Pectate (R02362, EC 3.1.1.11). Catalysed by pectinesterase: 103866363, 103870876, 103870041, 103870875, 103870718, 103847061, 103848028, 103848519, 103849910, 103873981, 103864496, 103842123, 103843688, 103842134, 103849657, 103848597, 103847348, 103833068, 103833059, 103847237, 103844561, 103854159, 103851871, 103875098, 103837203, 103834248, 103845728, 103836641, 103836758, 103836759, 103836760, 103842766, 103834493, 103843236, 103836940, 103873248, 103845005, 103836237, 103850654, 103874504, 103837162, 103854578, 103859184, 103858641, 103858168, 103859565, 103855601, 103866198, 103870804, 103859103, 103857180, 103851295, 103866866, 103842042, 103841916, 103860618, 103852276, 103864284.
2) Pectate => Digalacturonate. Pectate + H2O <=> Digalacturonate + Pectate (R02360, EC 3.2.1.15). Catalysed by polygalacturonase: 103844104, 103846266, 103866594, 103849973, 103851024, 103846471, 103851087, 103858104, 103862427, 103866112, 103866111, 103866113, 103858105, 103866173, 103866107, 103866108, 103865908, 103859255, 103863930, 103869879, 103859637, 103841831, 103836520, 103831059, 103830105, 103841655, 103866753, 103866751, 103866752, 103869880, 103870621, 103827827, 103827823, 103834560, 103834581.
3) Digalacturonate => D-Galacturonate. Digalacturonate + H2O <=> 2 D-Galacturonate (R07413, EC 3.2.1.67). Catalysed by galacturan 1,4-alpha-galacturonidase: 103828990, 103831485, 103835322, 103835323, 103844563, 103836643, MF16 (103870629), 103843737, 103860974, 103857474, 103849010, 103849020, 103849039, 103865247, 103858475, 103859243, 103859245, 103870630, 103865787, 103874929, 103875023, 103872502, 103875286, 117132119, 117132121, 117132135.

UDP-GlcA biosynthesis, myo-inositol => GlcA => UDP-GlcA (module M00994, complete in this genome)
1) myo-Inositol => D-Glucuronate. myo-Inositol + Oxygen <=> D-Glucuronate + H2O (R01184, EC 1.13.99.1). Catalysed by inositol oxygenase: 103828278, 103837984, 103849851, 103851813, 103872250.
2) D-Glucuronate <=> D-Glucuronate 1-phosphate. ATP + D-Glucuronate <=> ADP + D-Glucuronate 1-phosphate (R01476, EC 2.7.1.43). Catalysed by glucuronokinase: 103846481, 103858900.
3) D-Glucuronate 1-phosphate <=> UDP-glucuronate. UTP + D-Glucuronate 1-phosphate <=> Diphosphate + UDP-glucuronate (R01381, EC 2.7.7.64). Catalysed by UDP-sugar pyrophosphorylase: 103842186.

Further reactions
UDP-glucose <=> UDP-glucuronate. UDP-glucose + H2O + 2 NAD+ <=> UDP-glucuronate + 2 NADH + 2 H+ (R00286, EC 1.1.1.22). Catalysed by UDPglucose 6-dehydrogenase: 103840623, 103846408, 103863829, 103850986, 103850139, 103856139, 108872254.
D-Glucuronate <=> L-Gulonate. L-Gulonate + NADP+ <=> D-Glucuronate + NADPH + H+ (R01481, EC 1.1.1.2). Catalysed by alcohol dehydrogenase (NADP+): 103867160, 103857735, 103855408, 103867161.
Xylitol <=> D-Xylulose. Xylitol + NAD+ <=> D-Xylulose + NADH + H+ (R01896, EC 1.1.1.14). Catalysed by L-iditol 2-dehydrogenase: 103832662.
D-Xylulose <=> D-Xylulose 5-phosphate. ATP + D-Xylulose <=> ADP + D-Xylulose 5-phosphate (R01639, EC 2.7.1.17). Catalysed by xylulokinase: 103873272.
D-Glucose 1-phosphate => UDP-glucose. UTP + D-Glucose 1-phosphate <=> Diphosphate + UDP-glucose (R00289, EC 2.7.7.64, 2.7.7.9). Catalysed by UTP--glucose-1-phosphate uridylyltransferase: 103855145, 103856241; UDP-sugar pyrophosphorylase: 103842186.
D-Xylose <=> D-Xylulose (R01432, EC 5.3.1.5). Catalysed by xylose isomerase: 103845199.
Pectate => D-Galacturonate. Pectate + H2O <=> D-Galacturonate + Pectate (R01982, EC 3.2.1.15, 3.2.1.67). Catalysed by polygalacturonase: 103844104, 103846266, 103866594, 103849973, 103851024, 103846471, 103851087, 103858104, 103862427, 103866112, 103866111, 103866113, 103858105, 103866173, 103866107, 103866108, 103865908, 103859255, 103863930, 103869879, 103859637, 103841831, 103836520, 103831059, 103830105, 103841655, 103866753, 103866751, 103866752, 103869880, 103870621, 103827827, 103827823, 103834560, 103834581; galacturan 1,4-alpha-galacturonidase: 103828990, 103831485, 103835322, 103835323, 103844563, 103836643, MF16, 103843737, 103860974, 103857474, 103849010, 103849020, 103849039, 103865247, 103858475, 103859243, 103859245, 103870630, 103865787, 103874929, 103875023, 103872502, 103875286, 117132119, 117132121, 117132135.
Pectate => 4-(4-Deoxy-alpha-D-gluc-4-enuronosyl)-D-galacturonate. Pectate <=> 4-(4-Deoxy-alpha-D-gluc-4-enuronosyl)-D-galacturonate + Pectate (R02361, EC 4.2.2.2). Catalysed by pectate lyase: LOC103847197 (103847197), LOC103870538 (103870538), LOC103846441 (103846441), LOC103847312 (103847312), LOC103850082 (103850082), LOC103859732 (103859732), LOC103862557 (103862557), LOC103854567 (103854567), LOC103850282 (103850282), LOC103853982 (103853982), LOC103870710 (103870710), LOC103873738 (103873738), LOC103841243 (103841243), LOC103843635 (103843635), LOC103834235 (103834235), LOC103834896 (103834896), LOC103836073 (103836073), LOC103836561 (103836561), LOC103875221 (103875221), LOC103844229 (103844229), LOC103854237 (103854237), LOC103841403 (103841403), LOC103828610 (103828610), LOC103851864 (103851864), LOC103831011 (103831011), LOC103850968 (103850968), LOC103827511 (103827511), LOC103828688 (103828688), LOC103833411 (103833411), LOC103837270 (103837270), LOC103829999 (103829999), LOC103836991 (103836991), LOC103842969 (103842969), LOC103839439 (103839439), LOC103872235 (103872235), LOC103831201 (103831201), LOC103872042 (103872042), LOC103872043 (103872043), LOC103837461 (103837461), LOC103863605 (103863605), LOC103855563 (103855563), LOC103863187 (103863187), LOC103861505 (103861505), LOC103858923 (103858923), LOC103863641 (103863641), LOC103852424 (103852424), LOC103860809 (103860809), LOC103856110 (103856110).
D-Ribulose 5-phosphate <=> D-Xylulose 5-phosphate (R01529, EC 5.1.3.1). Catalysed by ribulose-phosphate 3-epimerase: 103847037, 103838288, 103860590.
D-Ribulose <=> D-Ribulose 5-phosphate. ATP + D-Ribulose <=> ADP + D-Ribulose 5-phosphate (R01526, EC 2.7.1.47). Catalysed by D-ribulokinase: 103861951; D-ribulokinase: 103842535.

Modules complete in this genome
Pectin degradation (M00081)
UDP-GlcA biosynthesis, myo-inositol => GlcA => UDP-GlcA (M00994)
